A KEGG organism pathway
Organism: Rhodococcus aetherivorans (Prokaryotes > Bacteria > Actinomycetota > Rhodococcus)
Derived from the reference map by orthology, which does not show that the pathway is active here.

Reaction sequence 1:
1. L-Aspartate => 4-Phospho-L-aspartate. ATP + L-Aspartate <=> ADP + 4-Phospho-L-aspartate (R00480, EC 2.7.2.4). Catalysed by aspartate kinase: AAT18_02650.
2. 4-Phospho-L-aspartate => L-Aspartate 4-semialdehyde. L-Aspartate 4-semialdehyde + Orthophosphate + NADP+ <=> 4-Phospho-L-aspartate + NADPH + H+ (R02291, EC 1.2.1.11). Catalysed by aspartate-semialdehyde dehydrogenase: AAT18_02655.
3. L-Aspartate 4-semialdehyde <=> L-Homoserine. L-Homoserine + NAD+ <=> L-Aspartate 4-semialdehyde + NADH + H+ (R01773, EC 1.1.1.3). Catalysed by homoserine dehydrogenase: AAT18_10145. Alternatively: L-Homoserine + NADP+ <=> L-Aspartate 4-semialdehyde + NADPH + H+ (R01775, EC 1.1.1.3). Catalysed by homoserine dehydrogenase: AAT18_10145.
4. L-Homoserine => O-Phospho-L-homoserine. ATP + L-Homoserine <=> ADP + O-Phospho-L-homoserine (R01771, EC 2.7.1.39). Catalysed by homoserine kinase: AAT18_10155.
5. O-Phospho-L-homoserine => L-Threonine. O-Phospho-L-homoserine + H2O <=> L-Threonine + Orthophosphate (R01466, EC 4.2.3.1). Catalysed by threonine synthase: AAT18_10150.

Reaction sequence 2:
1. L-Aspartate => 4-Phospho-L-aspartate. Reaction R00480 (AAT18_02650), as in step 1 of reaction sequence 1.
2. 4-Phospho-L-aspartate => L-Aspartate 4-semialdehyde. Reaction R02291 (AAT18_02655), as in step 2 of reaction sequence 1.
3. L-Aspartate 4-semialdehyde => L-2,4-Diaminobutanoate. L-Glutamate + L-Aspartate 4-semialdehyde <=> 2-Oxoglutarate + L-2,4-Diaminobutanoate (R06977, EC 2.6.1.76). Catalysed by diaminobutyrate-2-oxoglutarate transaminase: AAT18_11170.
4. L-2,4-Diaminobutanoate => N(gamma)-Acetyldiaminobutyrate. L-2,4-Diaminobutanoate + Acetyl-CoA <=> N(gamma)-Acetyldiaminobutyrate + CoA (R06978, EC 2.3.1.178). Catalysed by L-2,4-diaminobutyric acid acetyltransferase: AAT18_11175.
5. N(gamma)-Acetyldiaminobutyrate => Ectoine. N(gamma)-Acetyldiaminobutyrate <=> H2O + Ectoine (R06979, EC 4.2.1.108). Catalysed by L-ectoine synthase: ectC (AAT18_11165).

Reaction sequence 3:
1. 3-Phospho-D-glycerate <=> 3-Phosphonooxypyruvate. 3-Phospho-D-glycerate + NAD+ <=> 3-Phosphonooxypyruvate + NADH + H+ (R01513, EC 1.1.1.95). Catalysed by D-3-phosphoglycerate dehydrogenase / 2-oxoglutarate reductase: AAT18_16345.
2. 3-Phosphonooxypyruvate <=> O-Phospho-L-serine. O-Phospho-L-serine + 2-Oxoglutarate <=> 3-Phosphonooxypyruvate + L-Glutamate (R04173, EC 2.6.1.52). Catalysed by phosphoserine aminotransferase: AAT18_06180.
3. O-Phospho-L-serine => L-Serine. O-Phospho-L-serine + H2O <=> L-Serine + Orthophosphate (R00582, EC 3.1.3.3). Catalysed by phosphoserine phosphatase: AAT18_16565.

Reaction sequence 4:
1. Glycine + Lipoylprotein <=> [Protein]-S8-aminomethyldihydrolipoyllysine + CO2 (R03425, EC 1.4.4.2). Catalysed by glycine cleavage system P protein (glycine dehydrogenase): AAT18_14120.
2. [Protein]-S8-aminomethyldihydrolipoyllysine + Tetrahydrofolate <=> Dihydrolipoylprotein + 5,10-Methylenetetrahydrofolate + Ammonia (R04125, EC 2.1.2.10). Catalysed by glycine cleavage system T protein (aminomethyltransferase): AAT18_15620.
3. Dihydrolipoylprotein => Lipoylprotein. Dihydrolipoylprotein + NAD+ <=> Lipoylprotein + NADH + H+ (R03815, EC 1.8.1.4). Catalysed by dihydrolipoyl dehydrogenase: AAT18_19860, AAT18_22195.
4. From the substrate of step 2: Glycine + Tetrahydrofolate => Ammonia + 5,10-Methylenetetrahydrofolate. Glycine + Tetrahydrofolate + NAD+ <=> 5,10-Methylenetetrahydrofolate + Ammonia + CO2 + NADH + H+ (R01221, EC 1.4.1.27). Catalysed by glycine cleavage system P protein (glycine dehydrogenase): AAT18_14120; dihydrolipoyl dehydrogenase: AAT18_19860, AAT18_22195; glycine cleavage system T protein (aminomethyltransferase): AAT18_15620; glycine cleavage system H protein: AAT18_14145.

Reaction sequence 5:
1. L-Serine + L-Homocysteine => L-Cystathionine. L-Serine + L-Homocysteine <=> L-Cystathionine + H2O (R01290, EC 4.2.1.22). Catalysed by cystathionine beta-synthase: AAT18_07685.
2. L-Cystathionine <=> L-Cysteine. L-Cystathionine + H2O <=> L-Cysteine + Ammonia + 2-Oxobutanoate (R01001, EC 4.4.1.1). Catalysed by cystathionine gamma-lyase: AAT18_16260.

Reaction sequence 6 (genes listed for only part of it):
1. Betaine => N,N-Dimethylglycine. Reaction R13016. No gene is listed for this step.
2. N,N-Dimethylglycine => Sarcosine. Reaction R01564 or R01565 or R13028. No gene is listed for this step.
3. Sarcosine => Glycine. Sarcosine + H2O + Oxygen <=> Glycine + Formaldehyde + Hydrogen peroxide (R00610, EC 1.5.3.1). Catalysed by sarcosine oxidase: AAT18_25740.
4. Glycine <=> L-Serine. 5,10-Methylenetetrahydrofolate + Glycine + H2O <=> Tetrahydrofolate + L-Serine (R00945, EC 2.1.2.1). Catalysed by glycine hydroxymethyltransferase: AAT18_07750.
5. L-Serine => Pyruvate. L-Serine <=> Pyruvate + Ammonia (R00220, EC 4.3.1.19). Catalysed by threonine dehydratase: AAT18_15235.

Further reactions:
- Betaine aldehyde => Betaine. Betaine aldehyde + NAD+ + H2O <=> Betaine + NADH + 2 H+ (R02565, EC 1.2.1.8). Catalysed by betaine-aldehyde dehydrogenase: AAT18_13610.
- Betaine aldehyde => Betaine. Betaine aldehyde + NADP+ + H2O <=> Betaine + NADPH + 2 H+ (R02566, EC 1.2.1.8). Catalysed by betaine-aldehyde dehydrogenase: AAT18_13610.
- Ectoine => 5-Hydroxyectoine. Ectoine + 2-Oxoglutarate + Oxygen <=> 5-Hydroxyectoine + Succinate + CO2 (R08050, EC 1.14.11.55). Catalysed by ectoine hydroxylase: AAT18_05970.
- Aminoacetone => Methylglyoxal. Aminoacetone + H2O + Oxygen <=> Methylglyoxal + Ammonia + Hydrogen peroxide (R02529, EC 1.4.3.21). Catalysed by primary-amine oxidase: AAT18_02345.
- L-Threonine => 2-Oxobutanoate. L-Threonine <=> 2-Oxobutanoate + Ammonia (R00996, EC 4.3.1.19). Catalysed by threonine dehydratase: AAT18_15235.
- L-Serine => L-Cysteine. L-Serine + Hydrogen sulfide <=> L-Cysteine + H2O (R00891, EC 4.2.1.22). Catalysed by cystathionine beta-synthase: AAT18_07685.
- L-Serine => Phosphatidylserine. CDP-diacylglycerol + L-Serine <=> CMP + Phosphatidylserine (R01800, EC 2.7.8.8). Catalysed by CDP-diacylglycerol---serine O-phosphatidyltransferase: AAT18_19990.
- L-Serine => L-Tryptophan. L-Serine + Indoleglycerol phosphate <=> L-Tryptophan + D-Glyceraldehyde 3-phosphate + H2O (R02722, EC 4.2.1.20). Catalysed by tryptophan synthase alpha chain: AAT18_14875; tryptophan synthase beta chain: AAT18_14880; tryptophan synthase beta chain: AAT18_08710.
- D-Glycerate => 2-Phospho-D-glycerate. D-Glycerate + ATP <=> 2-Phospho-D-glycerate + ADP (R08572, EC 2.7.1.165). Catalysed by glycerate 2-kinase: AAT18_03090, AAT18_08865.
- 2-Phospho-D-glycerate <=> 3-Phospho-D-glycerate (R01518, EC 5.4.2.11). Catalysed by 2,3-bisphosphoglycerate-dependent phosphoglycerate mutase: gpmA (AAT18_19385).

Name of this pathway: Glycine, serine and threonine metabolism - Rhodococcus aetherivorans
KEGG pathway rav00260
Class: Metabolism > Amino acid metabolism

Serine is derived from 3-phospho-D-glycerate, an intermediate of glycolysis, and glycine is derived from serine. Threonine is an essential amino acid, which animals cannot synthesize. In bacteria and plants, threonine is derived from aspartate.

Modules complete in this genome:
- Serine biosynthesis, glycerate-3P => serine (M00020)
- Ectoine biosynthesis, aspartate => ectoine (M00033)
- Cysteine biosynthesis, homocysteine + serine => cysteine (M00338)
- Threonine biosynthesis, aspartate => homoserine => threonine (M00018)
- Glycine cleavage system (M00621)
